A KEGG organism pathway
Organism: Ictidomys tridecemlineatus (thirteen-lined ground squirrel) (Eukaryotes > Animals > Mammals > Rodents)
Projected from a reference pathway through KEGG orthologs, so not all of it need apply to this organism.

Reaction sequence 1
(1) L-Lysine => N6-(L-1,3-Dicarboxypropyl)-L-lysine. N6-(L-1,3-Dicarboxypropyl)-L-lysine + NADP+ + H2O <=> L-Lysine + 2-Oxoglutarate + NADPH + H+ (R00716, EC 1.5.1.8). Catalysed by alpha-aminoadipic semialdehyde synthase: Aass (101973939).
(2) N6-(L-1,3-Dicarboxypropyl)-L-lysine <=> L-2-Aminoadipate 6-semialdehyde. N6-(L-1,3-Dicarboxypropyl)-L-lysine + NAD+ + H2O <=> L-Glutamate + L-2-Aminoadipate 6-semialdehyde + NADH + H+ (R02313, EC 1.5.1.9). Catalysed by alpha-aminoadipic semialdehyde synthase: Aass.
(3) L-2-Aminoadipate 6-semialdehyde => L-2-Aminoadipate. L-2-Aminoadipate 6-semialdehyde + NAD+ + H2O <=> L-2-Aminoadipate + NADH + H+ (R03102, EC 1.2.1.31). Catalysed by aldehyde dehydrogenase family 7 member A1: Aldh7a1 (101965063). Alternatively: L-2-Aminoadipate 6-semialdehyde + NADP+ + H2O <=> L-2-Aminoadipate + NADPH + H+ (R03103, EC 1.2.1.31). Catalysed by aldehyde dehydrogenase family 7 member A1: Aldh7a1.
(4) L-2-Aminoadipate <=> 2-Oxoadipate. L-2-Aminoadipate + 2-Oxoglutarate <=> 2-Oxoadipate + L-Glutamate (R01939, EC 2.6.1.39). Catalysed by kynurenine/2-aminoadipate aminotransferase: Aadat (101971415).
(5) 2-Oxoadipate + Enzyme N6-(lipoyl)lysine => [Dihydrolipoyllysine-residue succinyltransferase] S-glutaryldihydrolipoyllysine. 2-Oxoadipate + Enzyme N6-(lipoyl)lysine <=> [Dihydrolipoyllysine-residue succinyltransferase] S-glutaryldihydrolipoyllysine + CO2 (R01940, EC 1.2.4.-). Catalysed by 2-oxoadipate dehydrogenase E1 component: Dhtkd1 (101967355). Alternatively: 2-Oxoadipate + Thiamin diphosphate <=> 4-Carboxy-1-hydroxybutyryl-ThPP + CO2 (R13166, EC 1.2.4.-). Catalysed by 2-oxoadipate dehydrogenase E1 component: Dhtkd1. Then: 4-Carboxy-1-hydroxybutyryl-ThPP + Enzyme N6-(lipoyl)lysine <=> [Dihydrolipoyllysine-residue succinyltransferase] S-glutaryldihydrolipoyllysine + Thiamin diphosphate (R13167, EC 1.2.4.-). Catalysed by 2-oxoadipate dehydrogenase E1 component: Dhtkd1.
(6) [Dihydrolipoyllysine-residue succinyltransferase] S-glutaryldihydrolipoyllysine => Glutaryl-CoA. Glutaryl-CoA + Enzyme N6-(dihydrolipoyl)lysine <=> CoA + [Dihydrolipoyllysine-residue succinyltransferase] S-glutaryldihydrolipoyllysine (R02571, EC 2.3.1.61). Catalysed by 2-oxoglutarate dehydrogenase E2 component (dihydrolipoamide succinyltransferase): Dlst (101957217).
  Alternative to steps 5-6: 2-Oxoadipate => Glutaryl-CoA. 2-Oxoadipate + CoA + NAD+ <=> Glutaryl-CoA + CO2 + NADH + H+ (R01933, EC 1.2.1.-). Catalysed by dihydrolipoyl dehydrogenase: Dld (101975557); 2-oxoglutarate dehydrogenase E2 component (dihydrolipoamide succinyltransferase): Dlst; 2-oxoadipate dehydrogenase E1 component: Dhtkd1.
(7) New starting compound: Enzyme N6-(dihydrolipoyl)lysine => Enzyme N6-(lipoyl)lysine. Enzyme N6-(dihydrolipoyl)lysine + NAD+ <=> Enzyme N6-(lipoyl)lysine + NADH + H+ (R07618, EC 1.8.1.4). Catalysed by dihydrolipoyl dehydrogenase: Dld.
(8) From the product of step 6: Glutaryl-CoA => Crotonoyl-CoA. Glutaryl-CoA + Electron-transferring flavoprotein <=> Crotonoyl-CoA + Reduced electron-transferring flavoprotein + CO2 (R02488, EC 1.3.8.6). Catalysed by glutaryl-CoA dehydrogenase: Gcdh (101961371).
(9) Crotonoyl-CoA => (S)-3-Hydroxybutanoyl-CoA. (S)-3-Hydroxybutanoyl-CoA <=> Crotonoyl-CoA + H2O (R03026, EC 4.2.1.17). Catalysed by enoyl-CoA hydratase: Echs1 (101972182); enoyl-CoA hydratase / 3-hydroxyacyl-CoA dehydrogenase / 3,2-trans-enoyl-CoA isomerase: 101954746; enoyl-CoA hydratase / long-chain 3-hydroxyacyl-CoA dehydrogenase: Hadha (101955476).
(10) (S)-3-Hydroxybutanoyl-CoA <=> Acetoacetyl-CoA. (S)-3-Hydroxybutanoyl-CoA + NAD+ <=> Acetoacetyl-CoA + NADH + H+ (R01975, EC 1.1.1.35). Catalysed by 3-hydroxyacyl-CoA dehydrogenase: Hadh (101972637); enoyl-CoA hydratase / 3-hydroxyacyl-CoA dehydrogenase / 3,2-trans-enoyl-CoA isomerase: 101954746.

Further reactions
  Acetoacetyl-CoA => Acetyl-CoA. 2 Acetyl-CoA <=> CoA + Acetoacetyl-CoA (R00238, EC 2.3.1.9). Catalysed by acetyl-CoA C-acetyltransferase: Acat2 (101964363), Acat1 (101975044).
  L-Pipecolate => (S)-2,3,4,5-Tetrahydropyridine-2-carboxylate. L-Pipecolate + Oxygen <=> (S)-2,3,4,5-Tetrahydropyridine-2-carboxylate + Hydrogen peroxide (R02204, EC 1.5.3.7). Catalysed by sarcosine oxidase / L-pipecolate oxidase: Pipox (101968540).
  Protein lysine => Procollagen 5-hydroxy-L-lysine. Protein lysine + 2-Oxoglutarate + Oxygen <=> Procollagen 5-hydroxy-L-lysine + Succinate + CO2 (R03376, EC 1.14.11.4). Catalysed by procollagen-lysine,2-oxoglutarate 5-dioxygenase 1: Plod1 (101964344); procollagen-lysine,2-oxoglutarate 5-dioxygenase 2: Plod2 (101966027); lysyl hydroxylase/galactosyltransferase/glucosyltransferase: Plod3 (101959530).
  Procollagen 5-hydroxy-L-lysine => 5-(D-Galactosyloxy)-L-lysine-procollagen. UDP-alpha-D-galactose + Procollagen 5-hydroxy-L-lysine <=> UDP + 5-(D-Galactosyloxy)-L-lysine-procollagen (R03380, EC 2.4.1.50). Catalysed by collagen beta-1,O-galactosyltransferase: Colgalt2 (101964160), Colgalt1 (101969607); lysyl hydroxylase/galactosyltransferase/glucosyltransferase: Plod3.
  L-Hydroxylysine => 5-Phosphooxy-L-lysine. GTP + L-Hydroxylysine <=> GDP + 5-Phosphooxy-L-lysine (R03378, EC 2.7.1.81). Catalysed by hydroxylysine kinase: Hykk (101958342).
  5-Phosphooxy-L-lysine => L-2-Aminoadipate 6-semialdehyde. 5-Phosphooxy-L-lysine + H2O <=> L-2-Aminoadipate 6-semialdehyde + Ammonia + Orthophosphate (R10270, EC 4.2.3.134). Catalysed by 5-phosphonooxy-L-lysine phospho-lyase: Phykpl (101962612).
  Protein lysine => Protein N6-methyl-L-lysine. Protein lysine + S-Adenosyl-L-methionine <=> Protein N6-methyl-L-lysine + S-Adenosyl-L-homocysteine (R03875, EC 2.1.1.354, 2.1.1.355, 2.1.1.356, 2.1.1.357, 2.1.1.359, 2.1.1.360, 2.1.1.361, 2.1.1.364, 2.1.1.367, 2.1.1.370, 2.1.1.371, 2.1.1.60). Catalysed by [histone H3]-lysine9 N-methyltransferase (ecotropic virus integration site 1 protein): Mecom (101966737); [histone H3]-lysine4 N-trimethyltransferase ASH1L: Ash1l (101973259); [histone H3]-lysine4 N-trimethyltransferase MLL1: Kmt2a (101961637); [histone H3]-lysine4 N-trimethyltransferase MLL3: Kmt2c (101959428); [histone H3]-lysine4 N-trimethyltransferase MLL5: Kmt2e (101955747); [histone H3]-lysine9 N-trimethyltransferase SUV39H: Suv39h1 (101967425), Suv39h2 (101977587); [histone H3]-lysine9 N-trimethyltransferase EHMT: Ehmt2 (101954405), Ehmt1 (101968374); [histone H3]-lysine4 N-trimethyltransferase SETD1: Setd1b (101957441), Setd1a (101960477); [histone H3]-lysine36 N-trimethyltransferase: Setd2 (101961276); [histone H3]-lysine4 N-dimethyltransferase / [histone H3]-lysine27 N-dimethyltransferase: Nsd3 (101976391); [histone H3]-lysine4/36 N-trimethyltransferase SMYD: Smyd3 (101969681), Smyd2 (101973563), Smyd1 (101977783); [histone H3]-lysine79 N-trimethyltransferase: Dot1l (101967590); [histone H4]-lysine20 N-methyltransferase SETD8: Kmt5a (101974104); [histone H3]-lysine27 N-trimethyltransferase EZH2: Ezh2 (101968825); [histone H3]-lysine4 N-methyltransferase: Setd7 (101958109); [histone H3]-lysine36 N-dimethyltransferase SETMAR: 101962206; [histone H3]-lysine4 N-trimethyltransferase MLL4: Kmt2b (101962874); [histone H3]-lysine36 N-dimethyltransferase NSD1: Nsd1 (101964210); [histone H3]-lysine27 N-trimethyltransferase EZH1: Ezh1 (101970724); [histone H3]-lysine9 N-trimethyltransferase SETDB2: Setdb2 (101978403); calmodulin-lysine N-methyltransferase: Camkmt (101977544); [histone H4]-lysine20 N-methyltransferase PRDM6: Prdm6 (101961262); [histone H3]-lysine4 N-trimethyltransferase PRDM7/9: 101956232; [histone H3]-lysine9 N-methyltransferase: Prdm16 (101960242).
  Protein N6-methyl-L-lysine => Protein N6,N6-dimethyl-L-lysine. S-Adenosyl-L-methionine + Protein N6-methyl-L-lysine <=> S-Adenosyl-L-homocysteine + Protein N6,N6-dimethyl-L-lysine (R04866, EC 2.1.1.354, 2.1.1.355, 2.1.1.356, 2.1.1.357, 2.1.1.359, 2.1.1.360, 2.1.1.362, 2.1.1.370, 2.1.1.371, 2.1.1.60). Catalysed by [histone H3]-lysine4 N-trimethyltransferase ASH1L: Ash1l; [histone H3]-lysine4 N-trimethyltransferase MLL1: Kmt2a; [histone H3]-lysine4 N-trimethyltransferase MLL3: Kmt2c; [histone H3]-lysine4 N-trimethyltransferase MLL5: Kmt2e; [histone H3]-lysine9 N-trimethyltransferase SUV39H: Suv39h1, Suv39h2; [histone H3]-lysine9 N-trimethyltransferase EHMT: Ehmt2, Ehmt1; [histone H3]-lysine4 N-trimethyltransferase SETD1: Setd1b, Setd1a; [histone H3]-lysine36 N-trimethyltransferase: Setd2; [histone H3]-lysine4 N-dimethyltransferase / [histone H3]-lysine27 N-dimethyltransferase: Nsd3; [histone H3]-lysine4/36 N-trimethyltransferase SMYD: Smyd3, Smyd2, Smyd1; [histone H3]-lysine79 N-trimethyltransferase: Dot1l; [histone H4]-N-methyl-L-lysine20 N-methyltransferase: Kmt5b (101964688), Kmt5c (101972277); [histone H3]-lysine27 N-trimethyltransferase EZH2: Ezh2; [histone H3]-lysine36 N-dimethyltransferase SETMAR: 101962206; [histone H3]-lysine4 N-trimethyltransferase MLL4: Kmt2b; [histone H3]-lysine36 N-dimethyltransferase NSD1: Nsd1; [histone H3]-lysine27 N-trimethyltransferase EZH1: Ezh1; [histone H3]-lysine9 N-trimethyltransferase SETDB2: Setdb2; calmodulin-lysine N-methyltransferase: Camkmt; [histone H3]-lysine4 N-trimethyltransferase PRDM7/9: 101956232.
  Protein N6,N6-dimethyl-L-lysine => Protein N6,N6,N6-trimethyl-L-lysine. S-Adenosyl-L-methionine + Protein N6,N6-dimethyl-L-lysine <=> S-Adenosyl-L-homocysteine + Protein N6,N6,N6-trimethyl-L-lysine (R04867, EC 2.1.1.354, 2.1.1.355, 2.1.1.356, 2.1.1.359, 2.1.1.360, 2.1.1.366, 2.1.1.60). Catalysed by [histone H3]-lysine4 N-trimethyltransferase ASH1L: Ash1l; [histone H3]-lysine4 N-trimethyltransferase MLL1: Kmt2a; [histone H3]-lysine4 N-trimethyltransferase MLL3: Kmt2c; [histone H3]-lysine4 N-trimethyltransferase MLL5: Kmt2e; [histone H3]-lysine9 N-trimethyltransferase SUV39H: Suv39h1, Suv39h2; [histone H3]-lysine9 N-trimethyltransferase EHMT: Ehmt2, Ehmt1; [histone H3]-N6,N6-dimethyl-lysine9 N-methyltransferase: Setdb1 (101977199); [histone H3]-lysine4 N-trimethyltransferase SETD1: Setd1b, Setd1a; [histone H3]-lysine36 N-trimethyltransferase: Setd2; [histone H3]-lysine4 N-dimethyltransferase / [histone H3]-lysine27 N-dimethyltransferase: Nsd3; [histone H3]-lysine4/36 N-trimethyltransferase SMYD: Smyd3, Smyd2, Smyd1; [histone H3]-lysine79 N-trimethyltransferase: Dot1l; [histone H3]-lysine27 N-trimethyltransferase EZH2: Ezh2; [histone H3]-lysine4 N-trimethyltransferase MLL4: Kmt2b; [histone H3]-lysine36 N-dimethyltransferase NSD1: Nsd1; [histone H3]-lysine27 N-trimethyltransferase EZH1: Ezh1; [histone H3]-lysine9 N-trimethyltransferase SETDB2: Setdb2; calmodulin-lysine N-methyltransferase: Camkmt; [histone H3]-lysine4 N-trimethyltransferase PRDM7/9: 101956232.
  N6,N6,N6-Trimethyl-L-lysine => (3S)-3-Hydroxy-N6,N6,N6-trimethyl-L-lysine. N6,N6,N6-Trimethyl-L-lysine + 2-Oxoglutarate + Oxygen <=> (3S)-3-Hydroxy-N6,N6,N6-trimethyl-L-lysine + Succinate + CO2 (R03451, EC 1.14.11.8). Catalysed by trimethyllysine dioxygenase: Tmlhe (101958085).
  4-Trimethylammoniobutanal => 4-Trimethylammoniobutanoate. 4-Trimethylammoniobutanal + NAD+ + H2O <=> 4-Trimethylammoniobutanoate + NADH + H+ (R03283, EC 1.2.1.3, 1.2.1.47). Catalysed by aldehyde dehydrogenase (NAD+): Aldh16a1 (101958611), Aldh1b1 (101967100), Aldh3a2 (101967645), Aldh2 (101968053); aldehyde dehydrogenase family 9 member A1: Aldh9a1 (101956916); aldehyde dehydrogenase family 7 member A1: Aldh7a1.
  4-Trimethylammoniobutanoate => Carnitine. 4-Trimethylammoniobutanoate + 2-Oxoglutarate + Oxygen <=> Carnitine + Succinate + CO2 (R02397, EC 1.14.11.1). Catalysed by gamma-butyrobetaine dioxygenase: Bbox1 (101955977).

Name of this pathway: Lysine degradation - Ictidomys tridecemlineatus (thirteen-lined ground squirrel)
KEGG pathway iti00310
Class: Metabolism > Amino acid metabolism

Modules complete in this genome
  Lysine degradation, lysine => saccharopine => acetoacetyl-CoA (M00032)
